# acetylcholine signaling pathway via muscarinic acetylcholine receptors engaging G alphai protein family

Organism: Chlorocebus sabaeus
Source: Rat Genome Database Pathway Ontology annotations
Evidence codes: ISO sequence orthology

Acetylcholine signaling via receptor type M2 and M4 primarily engages G alphai protein family resulting in inhibition of adenylate cyclases and reduction of intracellular cAMP. The receptors are expressed in various areas of the brain and the cell membrane of effector tissues. A special feature is their role as autoreceptors at the presynapse of cholinergic neurons.

Genes annotated directly (4):
- CHRM2 (cholinergic receptor muscarinic 2): ISO PMID:23841840
- CHRM4 (cholinergic receptor muscarinic 4): ISO PMID:23841840
- GNAI1 (G protein subunit alpha i1): ISO PMID:23759942
- GNAI2 (G protein subunit alpha i2): ISO PMID:23759942

Identifier: PW:0000856
Parent terms: is a acetylcholine signaling pathway via muscarinic acetylcholine receptor
